One subsystem of EMBL GEMs Albimonas donghaensis DSM 17890, a genome-scale metabolic model of Albimonas donghaensis DSM 17890: 3 reactions and 6 genes.
The model file names no subsystems; reactions are grouped by the subsystem or pathway that their identifiers have in BiGG, VMH, KEGG or MetaCyc, so a group may be only a fragment of its pathway.

reaction | equation | compartment | EC | gene rule | PMID
Pyruvate carboxylase | ATP + Bicarbonate + Pyruvate -> ADP + H+ + Oxaloacetate + Phosphate | cytosol | 6.4.1.1 | BLV24_RS02220 [WP_092679498_1] or BLV24_RS13010 [WP_092682413_1] or pyc [WP_092683764_1] or WP_092684313.1 | -
Pyruvate dehydrogenase (dihydrolipoamide dehydrogenase) reversible | NAD+ + Dihydrolipoamide -> H+ + NADH + Lipoamide | cytosol | 1.8.1.4 | lpdA [WP_092681380_1] | -
Oxoglutarate dehydrogenase (lipoamide) | 2-Oxoglutarate + H+ + Lipoamide <-> CO2 + S Succinyldihydrolipoamide | cytosol | 1.2.4.2 | BLV24_RS10345 [WP_092681372_1] | -

Genes: BLV24_RS10345, BLV24_RS02220, BLV24_RS13010, pyc, WP_092684313.1, lpdA

Subsystem: TCA cycle